GMP biosynthesis in Drosophila navojoa

Class: Purine metabolism. Proteins placed by automatic annotation (unreviewed entries).

Other members. Genes: AWZ03_007285 (A0A484BCB5)
